Pathway: Alanine, aspartate and glutamate metabolism - Moraxella bovis
KEGG pathway mboi00250
Organism: Moraxella bovis (Prokaryotes > Bacteria > other Gammaproteobacteria > Moraxella)
Derived from the reference map by orthology, which does not show that the pathway is active here.
Class: Metabolism > Amino acid metabolism

[Reactions]
- Succinate semialdehyde => Succinate. Succinate semialdehyde + NAD+ + H2O <=> Succinate + NADH + H+ (R00713, EC 1.2.1.16). Catalysed by succinate-semialdehyde dehydrogenase / glutarate-semialdehyde dehydrogenase: DQF64_05615.
- Succinate semialdehyde => Succinate. Succinate semialdehyde + NADP+ + H2O <=> Succinate + NADPH + H+ (R00714, EC 1.2.1.16, 1.2.1.79). Catalysed by succinate-semialdehyde dehydrogenase / glutarate-semialdehyde dehydrogenase: DQF64_05615.
- L-Glutamate <=> Ammonia + 2-Oxoglutarate. L-Glutamate + NAD+ + H2O <=> 2-Oxoglutarate + Ammonia + NADH + H+ (R00243, EC 1.4.1.2). Catalysed by glutamate dehydrogenase: DQF64_07885.
- L-Glutamate <=> Ammonia + 2-Oxoglutarate. L-Glutamate + NADP+ + H2O <=> 2-Oxoglutarate + Ammonia + NADPH + H+ (R00248, EC 1.4.1.4). Catalysed by glutamate dehydrogenase (NADP+): DQF64_11425.
- L-Glutamate => L-Glutamine. ATP + L-Glutamate + Ammonia <=> ADP + Orthophosphate + L-Glutamine (R00253, EC 6.3.1.2). Catalysed by glutamine synthetase: glnA (DQF64_08150).
- L-Glutamine => Ammonia + L-Glutamate. L-Glutamine + H2O <=> L-Glutamate + Ammonia (R00256, EC 6.3.5.5). Catalysed by carbamoyl-phosphate synthase large subunit: carB (DQF64_10270); carbamoyl-phosphate synthase small subunit: DQF64_10255.
- L-Glutamine => Carbamoyl phosphate. 2 ATP + L-Glutamine + HCO3- + H2O <=> 2 ADP + Orthophosphate + L-Glutamate + Carbamoyl phosphate (R00575, EC 6.3.5.5). Catalysed by carbamoyl-phosphate synthase large subunit: carB; carbamoyl-phosphate synthase small subunit: DQF64_10255.
- L-Glutamine => D-Glucosamine 6-phosphate. L-Glutamine + D-Fructose 6-phosphate <=> L-Glutamate + D-Glucosamine 6-phosphate (R00768, EC 2.6.1.16). Catalysed by glutamine---fructose-6-phosphate transaminase (isomerizing): glmS (DQF64_01620).
- L-Glutamine => 5-Phosphoribosylamine. 5-Phosphoribosylamine + Diphosphate + L-Glutamate <=> L-Glutamine + 5-Phospho-alpha-D-ribose 1-diphosphate + H2O (R01072, EC 2.4.2.14). Catalysed by amidophosphoribosyltransferase: DQF64_07530.
- (S)-1-Pyrroline-5-carboxylate <=> L-Glutamate. (S)-1-Pyrroline-5-carboxylate + NAD+ + 2 H2O <=> L-Glutamate + NADH + H+ (R00707, EC 1.2.1.88). Catalysed by RHH-type transcriptional regulator, proline utilization regulon repressor / proline dehydrogenase / delta 1-pyrroline-5-carboxylate dehydrogenase: DQF64_06240.
- (S)-1-Pyrroline-5-carboxylate <=> L-Glutamate. (S)-1-Pyrroline-5-carboxylate + NADP+ + 2 H2O <=> L-Glutamate + NADPH + H+ (R00708, EC 1.2.1.88). Catalysed by RHH-type transcriptional regulator, proline utilization regulon repressor / proline dehydrogenase / delta 1-pyrroline-5-carboxylate dehydrogenase: DQF64_06240.
- L-Alanine <=> Pyruvate. L-Alanine + 2-Oxoglutarate <=> Pyruvate + L-Glutamate (R00258, EC 2.6.1.2). Catalysed by alanine-synthesizing transaminase: DQF64_07620.
- L-Asparagine => L-Aspartate. L-Asparagine + H2O <=> L-Aspartate + Ammonia (R00485, EC 3.5.1.1). Catalysed by L-asparaginase: DQF64_06965.
- L-Aspartate => N6-(1,2-Dicarboxyethyl)-AMP. GTP + IMP + L-Aspartate <=> GDP + Orthophosphate + N6-(1,2-Dicarboxyethyl)-AMP (R01135, EC 6.3.4.4). Catalysed by adenylosuccinate synthase: DQF64_07440.
- N6-(1,2-Dicarboxyethyl)-AMP => Fumarate. N6-(1,2-Dicarboxyethyl)-AMP <=> Fumarate + AMP (R01083, EC 4.3.2.2). Catalysed by adenylosuccinate lyase: DQF64_08545.
- L-Aspartate => N-Carbamoyl-L-aspartate. Carbamoyl phosphate + L-Aspartate <=> Orthophosphate + N-Carbamoyl-L-aspartate (R01397, EC 2.1.3.2). Catalysed by aspartate carbamoyltransferase catalytic subunit: pyrB (DQF64_11430).
- L-Aspartate => N-(L-Arginino)succinate. ATP + L-Citrulline + L-Aspartate <=> AMP + Diphosphate + N-(L-Arginino)succinate (R01954, EC 6.3.4.5). Catalysed by argininosuccinate synthase: DQF64_09590.
- N-(L-Arginino)succinate => Fumarate. N-(L-Arginino)succinate <=> Fumarate + L-Arginine (R01086, EC 4.3.2.1). Catalysed by argininosuccinate lyase: argH (DQF64_01790).
